# Phototransduction - fly - Diachasma alloeum
KEGG pathway dam04745
Organism: Diachasma alloeum (Eukaryotes > Animals > Insects > Hymenoptera)
The steps and any description are KEGG's general ones. This genome's genes are matched to them by orthology.
Class: Organismal Systems > Sensory system

Phototransduction is the process that converts the signal of light (photons) into a change of membrane potential in photoreceptor cells. Drosophila visual signaling is initiated with the activation of rhodopsin by light. Rhodopsin is composed of a protein, opsin, covalently linked to a chromophore, 3-hydroxy-11-cis-retinal. Upon absorption of a light photon the chromophore is isomerized from the 11-cis to the all-trans configuration which induces a structural change that activates the opsin. This photoconversion activates heterotrimeric Gq protein via GTP-GDP exchange, releasing the G(alpha)q subunit. G(alpha)q activates PLC, generating InsP3 and DAG from PIP2. DAG may further release polyunsaturated fatty acids (PUFAs) via action of DAG lipase. This reaction leads to the opening of cation-selective channels (trp and trpl genes) and causes the depolarization of the photoreceptor cells. The transduction proteins rhodopsin, G(alpha)q, PLC, PKC, TRP, and TRPL are coordinated by a polymer of INAD scaffold proteins.

Interactions and regulation (reference wiring, genes placed by orthology):
* Key: -> activation, -| inhibition, => induced expression, =| repressed expression, --- binding, -+- dissociation, ..> indirect effect, -/- lost interaction, ... state change.
* trp/Trpgamma/107048750 [TRPC4] --- inaD
* inaD --- 107042594 [CALM]/107043803 [CALM]/107037979 [CALM]; trpl
* 107042594 [CALM]/107043803 [CALM]/107037979 [CALM] --- ninaC/107038628 [MYO3]
* ninaC/107038628 [MYO3] --- Arp1
* Plc21C/107043139 [PLCB]/107039743 [PLCB] --- inaD
* Pkc53E --- inaD
* Arr2/107048260 [ARR2] --- ninaC/107038628 [MYO3]
* Galphaq/Gbeta76C -> Plc21C/107043139 [PLCB]/107039743 [PLCB]
* Plc21C/107043139 [PLCB]/107039743 [PLCB] -> Diacylglycerol; D-myo-Inositol 1,4,5-trisphosphate
* Diacylglycerol -> Pkc53E
* Pkc53E -> trp/Trpgamma/107048750 [TRPC4] (phosphorylation)
* D-myo-Inositol 1,4,5-trisphosphate -> Itpr
* CaMKII -| Arr2/107048260 [ARR2] (phosphorylation)
* Arachidonate -> trp/Trpgamma/107048750 [TRPC4]
* Calcium cation -> Pkc53E
* Calcium cation --- 107042594 [CALM]/107043803 [CALM]/107037979 [CALM]
* Arr2/107048260 [ARR2] ... Arr2/107048260 [ARR2]
* Calcium cation ..> trp/Trpgamma/107048750 [TRPC4]

Genes:
* Galphaq (107035472): guanine nucleotide-binding protein G(q) subunit alpha isoform X4 [K04634]
* Gbeta76C (107035713): guanine nucleotide-binding protein subunit beta-2 [K07972]
* 107043139: 1-phosphatidylinositol 4,5-bisphosphate phosphodiesterase isoform X1 [K05858; EC 3.1.4.11]
* 107039743: 1-phosphatidylinositol 4,5-bisphosphate phosphodiesterase [K05858; EC 3.1.4.11]
* Plc21C (107040191): 1-phosphatidylinositol 4,5-bisphosphate phosphodiesterase classes I and II [K05858; EC 3.1.4.11]
* trp (107043936): transient receptor potential protein [K04967]
* Trpgamma (107047366): transient receptor potential-gamma protein isoform X1 [K04967]
* 107048750: short transient receptor potential channel 4-like [K04967]
* trpl (107037915): transient-receptor-potential-like protein [K13803]
* inaD (107042344): inactivation-no-after-potential D protein [K13804]
* Pkc53E (107045342): protein kinase C, brain isozyme [K02677; EC 2.7.11.13]
* 107042594: calmodulin-beta isoform X1 [K02183]
* 107043803: calmodulin isoform X1 [K02183]
* 107037979: calmodulin-like protein 4 [K02183]
* ninaC (107042211): neither inactivation nor afterpotential protein C [K08834; EC 2.7.11.1]
* 107038628: myosin-IIIb [K08834; EC 2.7.11.1]
* Arp1 (107048773): actin-5C [K05692]
* Arr2 (107042878): arrestin homolog [K13805]
* 107048260: phosrestin-2 isoform X1 [K13805]
* Itpr (107041404): inositol 1,4,5-trisphosphate receptor isoform X1 [K04958]
* Gprk1 (107040937): G protein-coupled receptor kinase 1 [K00910; EC 2.7.11.15]
* CaMKII (107042725): calcium/calmodulin-dependent protein kinase type II alpha chain isoform X1 [K04515; EC 2.7.11.17]
* inaE (107045320): sn1-specific diacylglycerol lipase alpha isoform X1 [K13806; EC 3.1.1.116]
* 107039801: sn1-specific diacylglycerol lipase beta [K13806; EC 3.1.1.116]
